Organism: Xanthomarina maritima. Proteins placed by automatic annotation (unreviewed entries).

Sub-pathway: glycine from L-serine
Step 1 of 1: glycine hydroxymethyltransferase (EC 2.1.2.1). Genes: glyA (FVF61_05255, A0A5D0GED0)
  (6R)-5,10-methylene-5,6,7,8-tetrahydrofolate + glycine + H2O = (6S)-5,6,7,8-tetrahydrofolate + L-serine [RHEA:15481]

Pathway: glycine biosynthesis (amino-acid biosynthesis) in Xanthomarina maritima.
